Organism: Fusarium verticillioides 7600. Proteins placed by automatic annotation (unreviewed entries).

Sub-pathway: L-cysteine from L-homocysteine and L-serine
Step 1 of 2: cystathionine beta-synthase (EC 4.2.1.22). Genes: FVEG_05602 (W7MIC3)
  L-homocysteine + L-serine = L,L-cystathionine + H2O [RHEA:10112]

Pathway: L-cysteine biosynthesis (amino-acid biosynthesis) in Fusarium verticillioides 7600.
